Glycine cleavage in Acetobacter pasteurianus IFO 3283-01

Genome GCF_000010825.1 (Alphaproteobacteria); 5 of 5 orthologous groups present.

- GcvP1, Glycine cleavage system protein P (pyridoxal-binding), N-terminal domain (COG0403; EC 1.4.4.2): APA01_RS12315 (WP_014457512.1, 986 aa)
  N(6)-[(R)-lipoyl]-L-lysyl-[glycine-cleavage complex H protein] + glycine + H(+) = N(6)-[(R)-S(8)-aminomethyldihydrolipoyl]-L-lysyl-[glycine-cleavage complex H protein] + CO2
- GcvP2, Glycine cleavage system protein P (pyridoxal-binding), C-terminal domain (COG1003; EC 1.4.4.2): APA01_RS12315 (WP_014457512.1, 986 aa)
  N(6)-[(R)-lipoyl]-L-lysyl-[glycine-cleavage complex H protein] + glycine + H(+) = N(6)-[(R)-S(8)-aminomethyldihydrolipoyl]-L-lysyl-[glycine-cleavage complex H protein] + CO2
- GcvT, Glycine cleavage system protein T (aminomethyltransferase) (COG0404; EC 2.1.2.10): APA01_RS12325 (WP_014457513.1, 378 aa)
  N(6)-[(R)-S(8)-aminomethyldihydrolipoyl]-L-lysyl-[protein] + (6S)-5,6,7,8-tetrahydrofolate = N(6)-[(R)-dihydrolipoyl]-L-lysyl-[protein] + (6R)-5,10-methylene-5,6,7,8-tetrahydrofolate + NH4(+)
- GcvH, Glycine cleavage system protein H (lipoate-binding) (COG0509): APA01_RS12320 (WP_003624219.1, 121 aa)
- Lpd, Dihydrolipoyl dehydrogenase (COG1249; EC 1.8.1.4): APA01_RS00535 (WP_012812308.1, 465 aa), APA01_RS03875 (WP_012812675.1, 574 aa), APA01_RS06140 (WP_012812900.1, 472 aa)
  N(6)-[(R)-dihydrolipoyl]-L-lysyl-[protein] + NAD(+) = N(6)-[(R)-lipoyl]-L-lysyl-[protein] + NADH + H(+)
